MapMan bin: Protein homeostasis > ubiquitin-proteasome system > ubiquitin-fold protein deconjugation > ubiquitin deconjugation > OTU deubiquitinase activities > deubiquitinase (OTU6-12)
Species: Panicum hallii
Database: MapMan bin assignment (PLAZA 5.0)
Identifier: 19.2.3.1.2.5
Parent bin: Protein homeostasis > ubiquitin-proteasome system > ubiquitin-fold protein deconjugation > ubiquitin deconjugation > OTU deubiquitinase activities

Genes assigned to this bin (7):
Pahal.1G050000 Pahal.1G449700 Pahal.4G050000 Pahal.7G134000 Pahal.7G141100 Pahal.7G332400 Pahal.9G002500
